Pathway: Viral life cycle - HIV-1 - Kosakonia radicincitans
KEGG pathway krd03250
Organism: Kosakonia radicincitans (Prokaryotes > Bacteria > Enterobacteria > Kosakonia)
Projected from a reference pathway through KEGG orthologs, so not all of it need apply to this organism.
Class: Genetic Information Processing > Information processing in viruses

[Genes]
  A3780_22875: peptidylprolyl isomerase [K03767; EC 5.2.1.8]
